One subsystem of EMBL GEMs Pseudomonas rhizosphaerae DSM 16299, a genome-scale metabolic model of Pseudomonas rhizosphaerae DSM 16299: 10 reactions and 14 genes.
The model file names no subsystems; reactions are grouped by the subsystem or pathway that their identifiers have in BiGG, VMH, KEGG or MetaCyc, so a group may be only a fragment of its pathway.

- L-Alanine <-> D-Alanine in the cytosol. Alanine racemase (EC 5.1.1.1), encoded by WP_043192204.1.
- D-Alanine + Flavin adenine dinucleotide oxidized + H2O -> Flavin adenine dinucleotide reduced + Ammonium + Pyruvate in the cytosol. D-Amino acid dehydrogenase (EC 1.4.99.1), encoded by WP_043192203.1.
- 2-Oxoglutarate + L-Alanine <-> L-Glutamate + Pyruvate in the cytosol. L-alanine transaminase (EC 2.6.1.2), encoded by WP_043190720.1 or WP_043193269.1 or WP_043193314.1 or WP_043193777.1.
- 2-Oxoglutarate + L-Aspartate <-> L-Glutamate + Oxaloacetate in the cytosol. Aspartate transaminase (EC 2.6.1.1), encoded by WP_043186583.1 or WP_043189969.1 or WP_043190720.1 or WP_043193314.1.
- 4-Phospho-L-aspartate + H+ + Nicotinamide adenine dinucleotide phosphate - reduced -> L-Aspartate 4-semialdehyde + Nicotinamide adenine dinucleotide phosphate + Phosphate in the cytosol. Aspartate semialdehyde dehydrogenase  irreversible (EC 1.2.1.11), encoded by WP_043187433.1.
- L-Asparagine + H2O -> L-Aspartate + Ammonium in the periplasm. L-asparaginase (EC 3.5.1.38), encoded by WP_043193168.1.
- L-Asparagine + H2O -> L-Aspartate + Ammonium in the cytosol. L-asparaginase (EC 3.5.1.38), encoded by WP_043192115.1 or WP_043193168.1.
- L-Aspartate + ATP + L-Glutamine + H2O -> AMP + L-Asparagine + L-Glutamate + H+ + Diphosphate in the cytosol. Asparagine synthase (glutamine-hydrolysing) (EC 6.3.5.4), encoded by WP_043187259.1.
- L-Aspartate + H2O + O2 -> Hydrogen peroxide + Ammonium + Oxaloacetate in the cytosol. L-aspartate oxidase (EC 1.4.3.2), encoded by WP_043187054.1.
- L-Aspartate -> Fumarate + Ammonium in the cytosol. L-aspartase (EC 4.3.1.1), encoded by WP_043192120.1.

Subsystem: Alanine and Aspartate Metabolism